Mismatch repair - Halorubrum ruber
KEGG pathway hss03430
Organism: Halorubrum ruber (Prokaryotes > Archaea > Methanobacteriota > Halorubrum)
Projected from a reference pathway through KEGG orthologs, so not all of it need apply to this organism.
Class: Genetic Information Processing > Replication and repair

DNA mismatch repair (MMR) is a highly conserved biological pathway that plays a key role in maintaining genomic stability. MMR corrects DNA mismatches generated during DNA replication, thereby preventing mutations from becoming permanent in dividing cells. MMR also suppresses homologous recombination and was recently shown to play a role in DNA damage signaling. Defects in MMR are associated with genome-wide instability, predisposition to certain types of cancer including HNPCC, resistance to certain chemotherapeutic agents, and abnormalities in meiosis and sterility in mammalian systems. The Escherichia coli MMR pathway has been extensively studied and is well characterized. In E. coli, the mismatch-activated MutS-MutL-ATP complex licenses MutH to incise the nearest unmethylated GATC sequence. UvrD and an exonuclease generate a gap. This gap is filled by pol III and DNA ligase. The GATC sites are then methylated by Dam. Several human MMR proteins have been identified based on their homology to E. coli MMR proteins. These include human homologs of MutS and MutL. Although E. coli MutS and MutL proteins are homodimers, human MutS and MutL homologs are heterodimers. The role of hemimethylated dGATC sites as a signal for strand discrimination is not conserved from E. coli to human. Human MMR is presumed to be nick-directed in vivo, and is thought to discriminate daughter and template strands using a strand-specific nick.

Genes
mutS (J7656_04395): DNA mismatch repair protein MutS [K03555]
J7656_07635: DNA mismatch repair protein [K07456]
J7656_04390: DNA mismatch repair endonuclease MutL [K03572]
mutL (J7656_12565): DNA mismatch repair endonuclease MutL [K03572]
J7656_00125: ATP-dependent helicase [K03657; EC 5.6.2.4]
J7656_11440: ATP-dependent helicase [K03657; EC 5.6.2.4]
J7656_02570: DHH family phosphoesterase [K07462; EC 3.1.-.-]
J7656_02085: DNA adenine methylase [K06223; EC 2.1.1.72]
J7656_06290: DNA adenine methylase [K06223; EC 2.1.1.72]
J7656_01590: DNA polymerase sliding clamp [K04802]
J7656_00720: single-stranded DNA binding protein [K07466]
